EMBL GEMs Thalassospira alkalitolerans JCM 18968: Tyrosine metabolism
Organism: Thalassospira alkalitolerans JCM 18968
6 reactions and 5 genes.
The model file names no subsystems; reactions are grouped by the subsystem or pathway that their identifiers have in BiGG, VMH, KEGG or MetaCyc, so a group may be only a fragment of its pathway.

1. 4 Hydroxyphenylpyruvateoxygen oxidoreductase, EC 1.13.11.27
   3-(4-Hydroxyphenyl)pyruvate + O2 → CO2 + Homogentisate  (cytosol)
   Genes: WP_085619969.1

2. Homogentisateoxygen 1 2 oxidoreductase  decyclizing, EC 1.13.11.5
   O2 + Homogentisate → H+ + 4 Maleylacetoacetate  (cytosol)
   Genes: WP_085619964.1

3. Maleylacetoacetate isomerase, EC 5.2.1.2
   4 Maleylacetoacetate → 4 Fumarylacetoacetate  (cytosol)
   Genes: WP_085620041.1

4. Fumarylacetoacetase, EC 3.7.1.2
   H2O + 4 Fumarylacetoacetate → Acetoacetate + Fumarate + H+  (cytosol)

5. 5 carboxymethyl 2 hydroxymuconate delta isomerase, EC 5.3.3.10
   5-Carboxymethyl-2-hydroxymuconate → 5-Carboxy-2-oxohept-3-enedioate  (cytosol)

6. 2-hydroxyhepta-2,4-diene-1,7-dioate isomerase
   2-Hydroxyhepta-2-4-dienedioate ⇌ 2-Oxohept-3-ene-1,7-dioate  (cytosol)
   Genes: WP_085615854.1 or WP_085619082.1